L-tryptophan biosynthesis in Marispirochaeta aestuarii

Class: Amino-acid biosynthesis. Proteins placed by automatic annotation (unreviewed entries).

Sub-pathway: L-tryptophan from chorismate
Step 2 of 5: anthranilate phosphoribosyltransferase (EC 2.4.2.18). Genes: trpD (B4O97_10985, A0A1Y1RX68)
  N-(5-phospho-beta-D-ribosyl)anthranilate + diphosphate = 5-phospho-alpha-D-ribose 1-diphosphate + anthranilate [RHEA:11768]
Step 4 of 5: indole-3-glycerol-phosphate synthase (EC 4.1.1.48); phosphoribosylanthranilate isomerase (EC 5.3.1.24). Genes: trpF (B4O97_10990, A0A1Y1RX28)
  1-(2-carboxyphenylamino)-1-deoxy-D-ribulose 5-phosphate + H(+) = (1S,2R)-1-C-(indol-3-yl)glycerol 3-phosphate + CO2 + H2O [RHEA:23476]
  N-(5-phospho-beta-D-ribosyl)anthranilate = 1-(2-carboxyphenylamino)-1-deoxy-D-ribulose 5-phosphate [RHEA:21540]
Step 5 of 5: tryptophan synthase (EC 4.2.1.20). Genes: trpB (B4O97_17685, A0A1Y1RTH2), trpA (B4O97_11000, A0A1Y1RX12), trpB (B4O97_10995, A0A1Y1RX32)
  (1S,2R)-1-C-(indol-3-yl)glycerol 3-phosphate + L-serine = D-glyceraldehyde 3-phosphate + L-tryptophan + H2O [RHEA:10532]
